BGIOSGA040507 targets (part 5 of 6)
Oryza sativa Indica Group, PlantRegMap

Method: promoter scan with the factor's binding motif, no further support

Genes with the motif in their promoter, continued:
BGIOSGA029225, BGIOSGA005054, BGIOSGA034074, BGIOSGA034095, BGIOSGA023808, BGIOSGA014472, BGIOSGA001534, BGIOSGA035816, BGIOSGA013696, BGIOSGA005712, BGIOSGA027510, BGIOSGA021031, BGIOSGA012812, BGIOSGA010496, BGIOSGA006594, BGIOSGA008726, BGIOSGA013936, BGIOSGA031383, BGIOSGA034230, BGIOSGA027750, BGIOSGA019980, BGIOSGA026297, BGIOSGA023732, BGIOSGA037607, BGIOSGA011966,
BGIOSGA035949, BGIOSGA020640, BGIOSGA022038, BGIOSGA023681, BGIOSGA038083, BGIOSGA031312, BGIOSGA033898, BGIOSGA015221, BGIOSGA019306, BGIOSGA028838, BGIOSGA005952, BGIOSGA004918, BGIOSGA037142, BGIOSGA033861, BGIOSGA009212, BGIOSGA008125, BGIOSGA038038, BGIOSGA015014, BGIOSGA014550, BGIOSGA035974, BGIOSGA022520, BGIOSGA016523, BGIOSGA002708, BGIOSGA018080, BGIOSGA011920,
BGIOSGA023056, BGIOSGA030631, BGIOSGA020913, BGIOSGA019809, BGIOSGA001546, BGIOSGA005763, BGIOSGA023411, BGIOSGA037219, BGIOSGA034757, BGIOSGA027518, BGIOSGA030180, BGIOSGA015898, BGIOSGA011800, BGIOSGA008853, BGIOSGA029953, BGIOSGA029840, BGIOSGA026754, BGIOSGA024591, BGIOSGA004690, BGIOSGA002908, BGIOSGA018975, BGIOSGA032638, BGIOSGA024538, BGIOSGA017888, BGIOSGA014570,
BGIOSGA037009, BGIOSGA025410, BGIOSGA020798, BGIOSGA029063, BGIOSGA003090, BGIOSGA021192, BGIOSGA012909, BGIOSGA026178, BGIOSGA035516, BGIOSGA012554, BGIOSGA028759, BGIOSGA007198, BGIOSGA033329, BGIOSGA016647, BGIOSGA028095, BGIOSGA029184, BGIOSGA034625, BGIOSGA007299, BGIOSGA023194, BGIOSGA002869, BGIOSGA012986, BGIOSGA033996, BGIOSGA025512, BGIOSGA030794, BGIOSGA029207,
BGIOSGA037959, BGIOSGA018222, BGIOSGA021546, BGIOSGA003092, BGIOSGA005743, BGIOSGA015581, BGIOSGA026219, BGIOSGA019127, BGIOSGA026245, BGIOSGA032351, BGIOSGA032088, BGIOSGA012990, BGIOSGA014123, BGIOSGA014443, BGIOSGA030636, BGIOSGA008390, BGIOSGA021784, BGIOSGA029026, BGIOSGA014892, BGIOSGA034166, BGIOSGA023758, BGIOSGA032325, BGIOSGA005099, BGIOSGA026950, BGIOSGA012077,
BGIOSGA014350, BGIOSGA034824, BGIOSGA023781, BGIOSGA025357, BGIOSGA013740, BGIOSGA007706, BGIOSGA026415, BGIOSGA033785, BGIOSGA037204, BGIOSGA008053, BGIOSGA014511, BGIOSGA008450, BGIOSGA018366, BGIOSGA016190, BGIOSGA032684, BGIOSGA019156, BGIOSGA037029, BGIOSGA030690, BGIOSGA037341, BGIOSGA028598, BGIOSGA004163, BGIOSGA018025, BGIOSGA013405, BGIOSGA022499, BGIOSGA034274,
BGIOSGA037099, BGIOSGA009857, BGIOSGA027737, BGIOSGA033382, BGIOSGA001008, BGIOSGA007045, BGIOSGA032480, BGIOSGA010390, BGIOSGA020418, BGIOSGA026881, BGIOSGA017198, BGIOSGA011809, BGIOSGA005646, BGIOSGA002424, BGIOSGA013900, BGIOSGA008588, BGIOSGA029220, BGIOSGA021487, BGIOSGA021028, BGIOSGA005051, BGIOSGA005313, BGIOSGA037767, BGIOSGA035597, BGIOSGA027786, BGIOSGA009262,
BGIOSGA038137, BGIOSGA037015, BGIOSGA003030, BGIOSGA031177, BGIOSGA032137, BGIOSGA029013, BGIOSGA001839, BGIOSGA013631, BGIOSGA005839, BGIOSGA000739, BGIOSGA000345, BGIOSGA001873, BGIOSGA024737, BGIOSGA004144, BGIOSGA003601, BGIOSGA023558, BGIOSGA033764, BGIOSGA018860, BGIOSGA003890, BGIOSGA031582, BGIOSGA003212, BGIOSGA028550, BGIOSGA024940, BGIOSGA016794, BGIOSGA023001,
BGIOSGA014143, BGIOSGA006277, BGIOSGA029366, BGIOSGA025701, BGIOSGA009965, BGIOSGA021128, BGIOSGA012331, BGIOSGA011366, BGIOSGA003568, BGIOSGA030069, BGIOSGA001066, BGIOSGA008507, BGIOSGA029897, BGIOSGA007246, BGIOSGA012494, BGIOSGA016825, BGIOSGA012403, BGIOSGA019322, BGIOSGA027139, BGIOSGA001686, BGIOSGA013475, BGIOSGA016262, BGIOSGA032740, BGIOSGA001147, BGIOSGA002975,
BGIOSGA035293, BGIOSGA022861, BGIOSGA031258, BGIOSGA010757, BGIOSGA020307, BGIOSGA003920, BGIOSGA029530, BGIOSGA002973, BGIOSGA038521, BGIOSGA002021, BGIOSGA014168, BGIOSGA037623, BGIOSGA038100, BGIOSGA000653, BGIOSGA039409, BGIOSGA020075, BGIOSGA019119, BGIOSGA007903, BGIOSGA016317, BGIOSGA021111, BGIOSGA028871, BGIOSGA012905, BGIOSGA004153, BGIOSGA013116, BGIOSGA018636,
BGIOSGA003012, BGIOSGA011932, BGIOSGA035823, BGIOSGA006353, BGIOSGA037290, BGIOSGA007992, BGIOSGA028721, BGIOSGA025412, BGIOSGA015442, BGIOSGA037845, BGIOSGA006096, BGIOSGA020423, BGIOSGA033490, BGIOSGA026908, BGIOSGA030855, BGIOSGA006786, BGIOSGA040615, BGIOSGA021567, BGIOSGA035646, BGIOSGA008412, BGIOSGA013978, BGIOSGA005659, BGIOSGA023674, BGIOSGA038089, BGIOSGA016267,
BGIOSGA026215, BGIOSGA000906, BGIOSGA026439, BGIOSGA021130, BGIOSGA036089, BGIOSGA010937, BGIOSGA004662, BGIOSGA034363, BGIOSGA033819, BGIOSGA022088, BGIOSGA021228, BGIOSGA007800, BGIOSGA021820, BGIOSGA020101, BGIOSGA002478, BGIOSGA008932, BGIOSGA004680, BGIOSGA024148, BGIOSGA005310, BGIOSGA037063, BGIOSGA038780, BGIOSGA015731, BGIOSGA037865, BGIOSGA015206, BGIOSGA024740,
BGIOSGA023226, BGIOSGA007829, BGIOSGA015721, BGIOSGA024318, BGIOSGA008164, BGIOSGA007774, BGIOSGA010391, BGIOSGA036546, BGIOSGA018340, BGIOSGA024698, BGIOSGA007292, BGIOSGA004987, BGIOSGA010904, BGIOSGA002932, BGIOSGA031869, BGIOSGA026288, BGIOSGA011948, BGIOSGA032376, BGIOSGA017503, BGIOSGA008056, BGIOSGA033218, BGIOSGA006902, BGIOSGA012159, BGIOSGA033649, BGIOSGA013777,
BGIOSGA032892, BGIOSGA034928, BGIOSGA011844, BGIOSGA027386, BGIOSGA006289, BGIOSGA029812, BGIOSGA022093, BGIOSGA000338, BGIOSGA007461, BGIOSGA036254, BGIOSGA038098, BGIOSGA012781, BGIOSGA030359, BGIOSGA023859, BGIOSGA033292, BGIOSGA002356, BGIOSGA027587, BGIOSGA005462, BGIOSGA020578, BGIOSGA031276, BGIOSGA017312, BGIOSGA003036, BGIOSGA035289, BGIOSGA019893, BGIOSGA030505,
BGIOSGA011158, BGIOSGA007989, BGIOSGA003695, BGIOSGA017865, BGIOSGA024785, BGIOSGA022896, BGIOSGA025666, BGIOSGA001322, BGIOSGA002286, BGIOSGA014015, BGIOSGA002496, BGIOSGA028082, BGIOSGA007885, BGIOSGA030173, BGIOSGA004397, BGIOSGA026238, BGIOSGA011166, BGIOSGA005716, BGIOSGA007954, BGIOSGA031234, BGIOSGA030988, BGIOSGA013270, BGIOSGA017324, BGIOSGA025210, BGIOSGA015886,
BGIOSGA006762, BGIOSGA019195, BGIOSGA029011, BGIOSGA004954, BGIOSGA002661, BGIOSGA035619, BGIOSGA013928, BGIOSGA024540, BGIOSGA023547, BGIOSGA023125, BGIOSGA010095, BGIOSGA014267, BGIOSGA020799, BGIOSGA009853, BGIOSGA031181, BGIOSGA010485, BGIOSGA011940, BGIOSGA037001, BGIOSGA000095, BGIOSGA024127, BGIOSGA023510, BGIOSGA040444, BGIOSGA016255, BGIOSGA018316, BGIOSGA037837,
BGIOSGA029358, BGIOSGA021081, BGIOSGA001411, BGIOSGA005417, BGIOSGA023048, BGIOSGA008824, BGIOSGA017468, BGIOSGA036177, BGIOSGA005457, BGIOSGA017854, BGIOSGA005893, BGIOSGA009338, BGIOSGA031441, BGIOSGA016918, BGIOSGA019706, BGIOSGA013574, BGIOSGA023805, BGIOSGA025868, BGIOSGA035477, BGIOSGA014299, BGIOSGA031006, BGIOSGA018430, BGIOSGA003378, BGIOSGA020480, BGIOSGA034286,
BGIOSGA025032, BGIOSGA026939, BGIOSGA020502, BGIOSGA002593, BGIOSGA011888, BGIOSGA036328, BGIOSGA017004, BGIOSGA017470, BGIOSGA006634, BGIOSGA014125, BGIOSGA033586, BGIOSGA016316, BGIOSGA011672, BGIOSGA020994, BGIOSGA029644, BGIOSGA037691, BGIOSGA016355, BGIOSGA006293, BGIOSGA019735, BGIOSGA030965, BGIOSGA033170, BGIOSGA009609, BGIOSGA030308, BGIOSGA031339, BGIOSGA035703,
BGIOSGA007957, BGIOSGA025724, BGIOSGA008330, BGIOSGA038611, BGIOSGA021467, BGIOSGA030040, BGIOSGA019371, BGIOSGA017496, BGIOSGA033511, BGIOSGA010615, BGIOSGA019794, BGIOSGA030302, BGIOSGA025906, BGIOSGA040594, BGIOSGA010848, BGIOSGA014386, BGIOSGA017801, BGIOSGA022332, BGIOSGA028937, BGIOSGA009915, BGIOSGA007160, BGIOSGA005970, BGIOSGA006128, BGIOSGA013356, BGIOSGA027938,
BGIOSGA015754, BGIOSGA011887, BGIOSGA027959, BGIOSGA037214, BGIOSGA012101, BGIOSGA030258, BGIOSGA033961, BGIOSGA021076, BGIOSGA029783, BGIOSGA009378, BGIOSGA037638, BGIOSGA018801, BGIOSGA004869, BGIOSGA018983, BGIOSGA018040, BGIOSGA004195, BGIOSGA020264, BGIOSGA020425, BGIOSGA013412, BGIOSGA016981, BGIOSGA005307, BGIOSGA023711, BGIOSGA019000, BGIOSGA020198, BGIOSGA021181,
BGIOSGA027638, BGIOSGA016598, BGIOSGA001277, BGIOSGA035449, BGIOSGA029976, BGIOSGA010597, BGIOSGA021336, BGIOSGA027530, BGIOSGA010944, BGIOSGA024378, BGIOSGA021212, BGIOSGA003461, BGIOSGA024532, BGIOSGA040145, BGIOSGA032286, BGIOSGA018043, BGIOSGA030177, BGIOSGA003389, BGIOSGA018514, BGIOSGA039739, BGIOSGA007125, BGIOSGA028000, BGIOSGA013549, BGIOSGA035129, BGIOSGA034414,
BGIOSGA006926, BGIOSGA026640, BGIOSGA037299, BGIOSGA037970, BGIOSGA035201, BGIOSGA028334, BGIOSGA008985, BGIOSGA015896, BGIOSGA016713, BGIOSGA031179, BGIOSGA008314, BGIOSGA016294, BGIOSGA036847, BGIOSGA031452, BGIOSGA016785, BGIOSGA035532, BGIOSGA025494, BGIOSGA028213, BGIOSGA011173, BGIOSGA028485, BGIOSGA000584, BGIOSGA034526, BGIOSGA015907, BGIOSGA040273, BGIOSGA035918,
BGIOSGA007688, BGIOSGA026992, BGIOSGA019064, BGIOSGA019503, BGIOSGA038109, BGIOSGA010484, BGIOSGA022691, BGIOSGA035895, BGIOSGA006998, BGIOSGA029975, BGIOSGA032484, BGIOSGA021443, BGIOSGA031893, BGIOSGA007393, BGIOSGA002997, BGIOSGA009342, BGIOSGA007391, BGIOSGA003002, BGIOSGA000592, BGIOSGA021396, BGIOSGA028983, BGIOSGA018750, BGIOSGA021356, BGIOSGA010059, BGIOSGA020381,
BGIOSGA009178, BGIOSGA004667, BGIOSGA021952, BGIOSGA025246, BGIOSGA001409, BGIOSGA011797, BGIOSGA009914, BGIOSGA014430, BGIOSGA030661, BGIOSGA037743, BGIOSGA002522, BGIOSGA007285, BGIOSGA017180, BGIOSGA020111, BGIOSGA039201, BGIOSGA002299, BGIOSGA031185, BGIOSGA021765, BGIOSGA005223, BGIOSGA032974, BGIOSGA006552, BGIOSGA008939, BGIOSGA019961, BGIOSGA023802, BGIOSGA025078,
BGIOSGA024277, BGIOSGA015871, BGIOSGA028958, BGIOSGA001956, BGIOSGA011627, BGIOSGA013202, BGIOSGA015431, BGIOSGA035955, BGIOSGA026620, BGIOSGA036365, BGIOSGA023767, BGIOSGA023865, BGIOSGA006846, BGIOSGA024651, BGIOSGA022612, BGIOSGA000898, BGIOSGA030036, BGIOSGA017531, BGIOSGA008770, BGIOSGA028149, BGIOSGA030091, BGIOSGA007713, BGIOSGA028652, BGIOSGA031143, BGIOSGA006248,
BGIOSGA005210, BGIOSGA009059, BGIOSGA006847, BGIOSGA005207, BGIOSGA034333, BGIOSGA004875, BGIOSGA005673, BGIOSGA007734, BGIOSGA014307, BGIOSGA031738, BGIOSGA010898, BGIOSGA031171, BGIOSGA027429, BGIOSGA014055, BGIOSGA023624, BGIOSGA014023, BGIOSGA018733, BGIOSGA005167, BGIOSGA032845, BGIOSGA013336, BGIOSGA000535, BGIOSGA009979, BGIOSGA023131, BGIOSGA011059, BGIOSGA001153,
BGIOSGA032738, BGIOSGA000411, BGIOSGA029200, BGIOSGA030652, BGIOSGA020979, BGIOSGA033273, BGIOSGA017417, BGIOSGA034143, BGIOSGA003280, BGIOSGA001974, BGIOSGA031091, BGIOSGA010497, BGIOSGA017466, BGIOSGA008407, BGIOSGA025736, BGIOSGA023812, BGIOSGA011263, BGIOSGA037835, BGIOSGA001131, BGIOSGA021841, BGIOSGA035306, BGIOSGA029943, BGIOSGA028766, BGIOSGA030568, BGIOSGA014106,
BGIOSGA001128, BGIOSGA003018, BGIOSGA007468, BGIOSGA003244, BGIOSGA011838, BGIOSGA000262, BGIOSGA000515, BGIOSGA020308, BGIOSGA008133, BGIOSGA040501, BGIOSGA029134, BGIOSGA034965, BGIOSGA028985, BGIOSGA023388, BGIOSGA015209, BGIOSGA015090, BGIOSGA029595, BGIOSGA018349, BGIOSGA005158, BGIOSGA032117, BGIOSGA005394, BGIOSGA019210, BGIOSGA030019, BGIOSGA014089, BGIOSGA008609,
BGIOSGA001334, BGIOSGA000021, BGIOSGA001969, BGIOSGA021742, BGIOSGA035331, BGIOSGA002788, BGIOSGA031504, BGIOSGA025406, BGIOSGA014912, BGIOSGA002621, BGIOSGA022338, BGIOSGA009760, BGIOSGA011802, BGIOSGA031808, BGIOSGA008203, BGIOSGA024571, BGIOSGA019902, BGIOSGA034232, BGIOSGA024531, BGIOSGA024221, BGIOSGA025104, BGIOSGA021480, BGIOSGA032133, BGIOSGA014830, BGIOSGA035452,
BGIOSGA010533, BGIOSGA029302, BGIOSGA020661, BGIOSGA018456, BGIOSGA021801, BGIOSGA009784, BGIOSGA004203, BGIOSGA007919, BGIOSGA026895, BGIOSGA024249, BGIOSGA020840, BGIOSGA026888, BGIOSGA028849, BGIOSGA013161, BGIOSGA026452, BGIOSGA030424, BGIOSGA037505, BGIOSGA009153, BGIOSGA016030, BGIOSGA002102, BGIOSGA011903, BGIOSGA026401, BGIOSGA016745, BGIOSGA028707, BGIOSGA008484,
BGIOSGA018056, BGIOSGA004872, BGIOSGA038271, BGIOSGA039612, BGIOSGA023696, BGIOSGA023183, BGIOSGA003417, BGIOSGA001877, BGIOSGA000626, BGIOSGA039123, BGIOSGA015166, BGIOSGA007326, BGIOSGA019021, BGIOSGA018625, BGIOSGA035238, BGIOSGA008860, BGIOSGA040568, BGIOSGA035053, BGIOSGA018988, BGIOSGA009700, BGIOSGA023717, BGIOSGA008798, BGIOSGA007844, BGIOSGA037819, BGIOSGA006236,
BGIOSGA028257, BGIOSGA016111, BGIOSGA004068, BGIOSGA032980, BGIOSGA002325, BGIOSGA030471, BGIOSGA037790, BGIOSGA027246, BGIOSGA028412, BGIOSGA023425, BGIOSGA018037, BGIOSGA032466, BGIOSGA013462, BGIOSGA020097, BGIOSGA016003, BGIOSGA025285, BGIOSGA026404, BGIOSGA006578, BGIOSGA005400, BGIOSGA031160, BGIOSGA021659, BGIOSGA032281, BGIOSGA001633, BGIOSGA001101, BGIOSGA018586,
BGIOSGA013924, BGIOSGA003085, BGIOSGA012976, BGIOSGA029327, BGIOSGA032105, BGIOSGA013754, BGIOSGA028946, BGIOSGA021330, BGIOSGA021868, BGIOSGA020462, BGIOSGA032266, BGIOSGA019042, BGIOSGA031220, BGIOSGA032662, BGIOSGA033838, BGIOSGA023925, BGIOSGA015143, BGIOSGA031467, BGIOSGA016895, BGIOSGA030756, BGIOSGA010699, BGIOSGA009371, BGIOSGA033852, BGIOSGA000031, BGIOSGA022633,
BGIOSGA029007, BGIOSGA024700, BGIOSGA030222, BGIOSGA003827, BGIOSGA003305, BGIOSGA013979, BGIOSGA012332, BGIOSGA035290, BGIOSGA031326, BGIOSGA024083, BGIOSGA012586, BGIOSGA002332, BGIOSGA028219, BGIOSGA029360, BGIOSGA018183, BGIOSGA008152, BGIOSGA001760, BGIOSGA024133, BGIOSGA007012, BGIOSGA019588, BGIOSGA021993, BGIOSGA036639, BGIOSGA019838, BGIOSGA014070, BGIOSGA008828,
BGIOSGA003363, BGIOSGA002958, BGIOSGA029831, BGIOSGA027404, BGIOSGA033032, BGIOSGA025977, BGIOSGA006906, BGIOSGA021496, BGIOSGA000911, BGIOSGA004043, BGIOSGA018133, BGIOSGA018190, BGIOSGA028945, BGIOSGA032781, BGIOSGA035166, BGIOSGA026436, BGIOSGA019714, BGIOSGA022107, BGIOSGA011616, BGIOSGA020691, BGIOSGA033977, BGIOSGA039150, BGIOSGA028030, BGIOSGA011553, BGIOSGA018968,
BGIOSGA012921, BGIOSGA016127, BGIOSGA019604, BGIOSGA007145, BGIOSGA010725, BGIOSGA026541, BGIOSGA021845, BGIOSGA012303, BGIOSGA000709, BGIOSGA011193, BGIOSGA022752, BGIOSGA018571, BGIOSGA033341, BGIOSGA001244, BGIOSGA006296, BGIOSGA031926, BGIOSGA021307, BGIOSGA004201, BGIOSGA007847, BGIOSGA009133, BGIOSGA015380, BGIOSGA028810, BGIOSGA030547, BGIOSGA003469, BGIOSGA008223,
BGIOSGA014187, BGIOSGA000062, BGIOSGA014905, BGIOSGA024472, BGIOSGA020180, BGIOSGA018200, BGIOSGA032957, BGIOSGA000060, BGIOSGA037383, BGIOSGA017184, BGIOSGA029149, BGIOSGA025558, BGIOSGA012792, BGIOSGA025645, BGIOSGA006679, BGIOSGA030522, BGIOSGA027657, BGIOSGA031279, BGIOSGA017445, BGIOSGA007477, BGIOSGA009834, BGIOSGA002053, BGIOSGA004696, BGIOSGA020752, BGIOSGA021921,
BGIOSGA006646, BGIOSGA014984, BGIOSGA025156, BGIOSGA017908, BGIOSGA007635, BGIOSGA006760, BGIOSGA011718, BGIOSGA033999, BGIOSGA027482, BGIOSGA026168, BGIOSGA013915, BGIOSGA004219, BGIOSGA002265, BGIOSGA031394, BGIOSGA018251, BGIOSGA006935, BGIOSGA021901, BGIOSGA024686, BGIOSGA038712, BGIOSGA004887, BGIOSGA014534, BGIOSGA014377, BGIOSGA013793, BGIOSGA000733, BGIOSGA009781,
BGIOSGA004755, BGIOSGA008127, BGIOSGA030872, BGIOSGA004288, BGIOSGA003708, BGIOSGA037758, BGIOSGA031080, BGIOSGA004023, BGIOSGA023378, BGIOSGA002622, BGIOSGA017427, BGIOSGA019340, BGIOSGA015332, BGIOSGA000534, BGIOSGA020291, BGIOSGA031430, BGIOSGA037660, BGIOSGA036451, BGIOSGA036741, BGIOSGA029875, BGIOSGA037154, BGIOSGA006690, BGIOSGA022461, BGIOSGA036021, BGIOSGA034570,
BGIOSGA031484, BGIOSGA003218, BGIOSGA025373, BGIOSGA024851, BGIOSGA018982, BGIOSGA028013, BGIOSGA024362, BGIOSGA009310, BGIOSGA029562, BGIOSGA026517, BGIOSGA027798, BGIOSGA031616, BGIOSGA012127, BGIOSGA011919, BGIOSGA011205, BGIOSGA007097, BGIOSGA028872, BGIOSGA003832, BGIOSGA024425, BGIOSGA024822, BGIOSGA001487, BGIOSGA034240, BGIOSGA011614, BGIOSGA035180, BGIOSGA036698,
BGIOSGA007051, BGIOSGA021980, BGIOSGA020837, BGIOSGA036368, BGIOSGA005514, BGIOSGA024956, BGIOSGA012274, BGIOSGA007773, BGIOSGA024292, BGIOSGA021978, BGIOSGA003118, BGIOSGA007870, BGIOSGA003148, BGIOSGA015322, BGIOSGA013907, BGIOSGA007019, BGIOSGA001906, BGIOSGA001870, BGIOSGA035198, BGIOSGA017529, BGIOSGA028782, BGIOSGA006141, BGIOSGA033011, BGIOSGA035027, BGIOSGA000478,
BGIOSGA017671, BGIOSGA037170, BGIOSGA001243, BGIOSGA010623, BGIOSGA017555, BGIOSGA027342, BGIOSGA007822, BGIOSGA007912, BGIOSGA016719, BGIOSGA028008, BGIOSGA023423, BGIOSGA022501, BGIOSGA028180, BGIOSGA012873, BGIOSGA032973, BGIOSGA024709, BGIOSGA004815, BGIOSGA028700, BGIOSGA036188, BGIOSGA013764, BGIOSGA039668, BGIOSGA016936, BGIOSGA000624, BGIOSGA033730, BGIOSGA009958,
BGIOSGA038229, BGIOSGA016474, BGIOSGA016789, BGIOSGA008759, BGIOSGA016780, BGIOSGA012284, BGIOSGA022295, BGIOSGA009824, BGIOSGA031152, BGIOSGA006995, BGIOSGA026289, BGIOSGA029236, BGIOSGA017366, BGIOSGA011900, BGIOSGA005622, BGIOSGA019649, BGIOSGA011145, BGIOSGA004992, BGIOSGA039056, BGIOSGA037333, BGIOSGA019268, BGIOSGA040605, BGIOSGA011551, BGIOSGA020834, BGIOSGA014884,
BGIOSGA029938, BGIOSGA003887, BGIOSGA013195, BGIOSGA008554, BGIOSGA014503, BGIOSGA007415, BGIOSGA022380, BGIOSGA007016, BGIOSGA018788, BGIOSGA002956, BGIOSGA026134, BGIOSGA032129, BGIOSGA025505, BGIOSGA011580, BGIOSGA032469, BGIOSGA013758, BGIOSGA013877, BGIOSGA037626, BGIOSGA015362, BGIOSGA021387, BGIOSGA000321, BGIOSGA011406, BGIOSGA004112, BGIOSGA040505, BGIOSGA032181,
BGIOSGA035582, BGIOSGA022268, BGIOSGA026340, BGIOSGA020374, BGIOSGA005629, BGIOSGA019003, BGIOSGA004326, BGIOSGA018051, BGIOSGA024674, BGIOSGA030341, BGIOSGA029386, BGIOSGA036047, BGIOSGA014655, BGIOSGA036272, BGIOSGA024510, BGIOSGA034459, BGIOSGA032620, BGIOSGA012854, BGIOSGA015878, BGIOSGA019051, BGIOSGA029244, BGIOSGA028436, BGIOSGA018619, BGIOSGA007122, BGIOSGA027764,
BGIOSGA024914, BGIOSGA020682, BGIOSGA012592, BGIOSGA022310, BGIOSGA031048, BGIOSGA024399, BGIOSGA039153, BGIOSGA027419, BGIOSGA007398, BGIOSGA015423, BGIOSGA000982, BGIOSGA008627, BGIOSGA018201, BGIOSGA003764, BGIOSGA005773, BGIOSGA021636, BGIOSGA012620, BGIOSGA032697, BGIOSGA014415, BGIOSGA009573, BGIOSGA032383, BGIOSGA030796, BGIOSGA011611, BGIOSGA026588, BGIOSGA019113,
BGIOSGA014844, BGIOSGA024313, BGIOSGA032572, BGIOSGA015835, BGIOSGA001667, BGIOSGA028509, BGIOSGA034711, BGIOSGA016644, BGIOSGA006117, BGIOSGA008978, BGIOSGA005429, BGIOSGA028431, BGIOSGA022015, BGIOSGA014030, BGIOSGA019251, BGIOSGA035493, BGIOSGA029432, BGIOSGA028454, BGIOSGA024731, BGIOSGA027972, BGIOSGA026057, BGIOSGA012350, BGIOSGA034673, BGIOSGA011862, BGIOSGA005537,
BGIOSGA007289, BGIOSGA019918, BGIOSGA017910, BGIOSGA024821, BGIOSGA000144, BGIOSGA012738, BGIOSGA012862, BGIOSGA018281, BGIOSGA026250, BGIOSGA024672, BGIOSGA023776, BGIOSGA025826, BGIOSGA009258, BGIOSGA030129, BGIOSGA001511, BGIOSGA030650, BGIOSGA003082, BGIOSGA032936, BGIOSGA036036, BGIOSGA011643, BGIOSGA002807, BGIOSGA028825, BGIOSGA000765, BGIOSGA007209, BGIOSGA035003,
BGIOSGA023708, BGIOSGA003156, BGIOSGA018591, BGIOSGA021846, BGIOSGA026603, BGIOSGA017556, BGIOSGA036871, BGIOSGA023851, BGIOSGA011663, BGIOSGA037350, BGIOSGA020336, BGIOSGA015390, BGIOSGA022809, BGIOSGA039297, BGIOSGA011184, BGIOSGA030896, BGIOSGA019708, BGIOSGA036198, BGIOSGA026024, BGIOSGA024403, BGIOSGA031167, BGIOSGA018187, BGIOSGA036972, BGIOSGA038329, BGIOSGA012951,
BGIOSGA034462, BGIOSGA022188, BGIOSGA008321, BGIOSGA036885, BGIOSGA006769, BGIOSGA026682, BGIOSGA000754, BGIOSGA027908, BGIOSGA004350, BGIOSGA019230, BGIOSGA005957, BGIOSGA019517, BGIOSGA015162, BGIOSGA016853, BGIOSGA003926, BGIOSGA025473, BGIOSGA004256, BGIOSGA018841, BGIOSGA010412, BGIOSGA018075, BGIOSGA025087, BGIOSGA031718, BGIOSGA006735, BGIOSGA008951, BGIOSGA002820,
BGIOSGA004305, BGIOSGA009164, BGIOSGA014441, BGIOSGA006814, BGIOSGA024163, BGIOSGA002491, BGIOSGA022827, BGIOSGA003260, BGIOSGA018868, BGIOSGA019221, BGIOSGA032118, BGIOSGA025191, BGIOSGA018134, BGIOSGA001649, BGIOSGA001551, BGIOSGA025059, BGIOSGA024227, BGIOSGA023845, BGIOSGA005503, BGIOSGA027151, BGIOSGA023380, BGIOSGA024465, BGIOSGA013046, BGIOSGA007227, BGIOSGA010375,
BGIOSGA030737, BGIOSGA017170, BGIOSGA003770, BGIOSGA037516, BGIOSGA017581, BGIOSGA012544, BGIOSGA006090, BGIOSGA010935, BGIOSGA020496, BGIOSGA016246, BGIOSGA004552, BGIOSGA022185, BGIOSGA025422, BGIOSGA025456, BGIOSGA022719, BGIOSGA014571, BGIOSGA027825, BGIOSGA022813, BGIOSGA023248, BGIOSGA025596, BGIOSGA010826, BGIOSGA033901, BGIOSGA033010, BGIOSGA009836, BGIOSGA031561,
BGIOSGA016913, BGIOSGA007842, BGIOSGA034520, BGIOSGA037146, BGIOSGA026753, BGIOSGA033385, BGIOSGA028733, BGIOSGA023759, BGIOSGA003236, BGIOSGA028587, BGIOSGA002507, BGIOSGA007466, BGIOSGA017343, BGIOSGA019266, BGIOSGA010063, BGIOSGA030644, BGIOSGA022417, BGIOSGA031293, BGIOSGA028206, BGIOSGA024058, BGIOSGA035674, BGIOSGA005675, BGIOSGA036224, BGIOSGA018747, BGIOSGA029614,
BGIOSGA037539, BGIOSGA002027, BGIOSGA030862, BGIOSGA005189, BGIOSGA004678, BGIOSGA015849, BGIOSGA011905, BGIOSGA012856, BGIOSGA019658, BGIOSGA023600, BGIOSGA021686, BGIOSGA020540, BGIOSGA031635, BGIOSGA006606, BGIOSGA012673, BGIOSGA023847, BGIOSGA020429, BGIOSGA024244, BGIOSGA017602, BGIOSGA012634, BGIOSGA035088, BGIOSGA000504, BGIOSGA026655, BGIOSGA006120, BGIOSGA024101,
BGIOSGA027907, BGIOSGA028776, BGIOSGA002347, BGIOSGA022191, BGIOSGA022381, BGIOSGA030732, BGIOSGA008962, BGIOSGA033165, BGIOSGA027848, BGIOSGA008896, BGIOSGA003528, BGIOSGA019578, BGIOSGA000862, BGIOSGA008290, BGIOSGA000973, BGIOSGA005436, BGIOSGA022868, BGIOSGA000034, BGIOSGA024080, BGIOSGA006407, BGIOSGA037781, BGIOSGA037171, BGIOSGA035805, BGIOSGA032075, BGIOSGA037818,
BGIOSGA024846, BGIOSGA006701, BGIOSGA036072, BGIOSGA018329, BGIOSGA001541, BGIOSGA008779, BGIOSGA022246, BGIOSGA007703, BGIOSGA019087, BGIOSGA002689, BGIOSGA029967, BGIOSGA022627, BGIOSGA000784, BGIOSGA019364, BGIOSGA037027, BGIOSGA033860, BGIOSGA018906, BGIOSGA004816, BGIOSGA009596, BGIOSGA006557, BGIOSGA010913, BGIOSGA017322, BGIOSGA026547, BGIOSGA020858, BGIOSGA028063,
BGIOSGA035926, BGIOSGA031453, BGIOSGA037254, BGIOSGA005147, BGIOSGA025685, BGIOSGA025101, BGIOSGA014799, BGIOSGA035892, BGIOSGA037918, BGIOSGA014240, BGIOSGA018529, BGIOSGA013062, BGIOSGA000751, BGIOSGA003179, BGIOSGA028259, BGIOSGA021008, BGIOSGA012269, BGIOSGA032087, BGIOSGA022429, BGIOSGA029180, BGIOSGA025172, BGIOSGA020868, BGIOSGA031379, BGIOSGA026454, BGIOSGA019612,
BGIOSGA031801, BGIOSGA020290, BGIOSGA026558, BGIOSGA034554, BGIOSGA012582, BGIOSGA037513, BGIOSGA036957, BGIOSGA015939, BGIOSGA002197, BGIOSGA014613, BGIOSGA006175, BGIOSGA036505, BGIOSGA005120, BGIOSGA016060, BGIOSGA035058, BGIOSGA026736, BGIOSGA018683, BGIOSGA016397, BGIOSGA003800, BGIOSGA024129, BGIOSGA005071, BGIOSGA027626, BGIOSGA033690, BGIOSGA007179, BGIOSGA028992,
BGIOSGA020637, BGIOSGA027603, BGIOSGA033277, BGIOSGA036494, BGIOSGA017290, BGIOSGA001129, BGIOSGA026354, BGIOSGA036553, BGIOSGA006570, BGIOSGA022094, BGIOSGA036525, BGIOSGA027502, BGIOSGA017223, BGIOSGA006577, BGIOSGA002897, BGIOSGA030340, BGIOSGA002865, BGIOSGA024789, BGIOSGA026798, BGIOSGA013411, BGIOSGA018053, BGIOSGA007214, BGIOSGA005364, BGIOSGA024252, BGIOSGA005260,
BGIOSGA021896, BGIOSGA005359, BGIOSGA025273, BGIOSGA021892, BGIOSGA025894, BGIOSGA010670, BGIOSGA037721, BGIOSGA036203, BGIOSGA007888, BGIOSGA023505, BGIOSGA019462, BGIOSGA013436, BGIOSGA012018, BGIOSGA013387, BGIOSGA030121, BGIOSGA002081, BGIOSGA003884, BGIOSGA034215, BGIOSGA017755, BGIOSGA011301, BGIOSGA017494, BGIOSGA032461, BGIOSGA019047, BGIOSGA013227, BGIOSGA011745,
BGIOSGA026334, BGIOSGA033954, BGIOSGA030597, BGIOSGA007897, BGIOSGA021995, BGIOSGA023384, BGIOSGA014016, BGIOSGA014450, BGIOSGA011390, BGIOSGA023636, BGIOSGA033161, BGIOSGA011684, BGIOSGA007570, BGIOSGA004935, BGIOSGA027842, BGIOSGA012106, BGIOSGA020035, BGIOSGA029422, BGIOSGA022983, BGIOSGA014727, BGIOSGA035814, BGIOSGA032817, BGIOSGA017142, BGIOSGA039199, BGIOSGA023141,
BGIOSGA001221, BGIOSGA018512, BGIOSGA026490, BGIOSGA004576, BGIOSGA012614, BGIOSGA000033, BGIOSGA002879, BGIOSGA027791, BGIOSGA017724, BGIOSGA022621, BGIOSGA028650, BGIOSGA004624, BGIOSGA010293, BGIOSGA017633, BGIOSGA002814, BGIOSGA008489, BGIOSGA010993, BGIOSGA021853, BGIOSGA028668, BGIOSGA009601, BGIOSGA036884, BGIOSGA015308, BGIOSGA037504, BGIOSGA022142, BGIOSGA033071,
BGIOSGA014268, BGIOSGA020523, BGIOSGA000857, BGIOSGA018106, BGIOSGA027031, BGIOSGA014573, BGIOSGA024348, BGIOSGA000954, BGIOSGA013383, BGIOSGA006205, BGIOSGA023119, BGIOSGA002564, BGIOSGA014470, BGIOSGA024404, BGIOSGA019553, BGIOSGA001432, BGIOSGA018417, BGIOSGA019728, BGIOSGA027478, BGIOSGA018616, BGIOSGA024246, BGIOSGA025714, BGIOSGA009184, BGIOSGA007707, BGIOSGA029072,
BGIOSGA008844, BGIOSGA027387, BGIOSGA017465, BGIOSGA023231, BGIOSGA037667, BGIOSGA032989, BGIOSGA020872, BGIOSGA018932, BGIOSGA036842, BGIOSGA007977, BGIOSGA028548, BGIOSGA004754, BGIOSGA035891, BGIOSGA012700, BGIOSGA031917, BGIOSGA036856, BGIOSGA019411, BGIOSGA026582, BGIOSGA036289, BGIOSGA012438, BGIOSGA037070, BGIOSGA016537, BGIOSGA034674, BGIOSGA009492, BGIOSGA011458,
BGIOSGA034676, BGIOSGA034402, BGIOSGA014065, BGIOSGA034234, BGIOSGA014053, BGIOSGA023476, BGIOSGA030520, BGIOSGA002854, BGIOSGA001387, BGIOSGA033900, BGIOSGA012084, BGIOSGA013000, BGIOSGA035079, BGIOSGA005493, BGIOSGA002582, BGIOSGA022358, BGIOSGA025362, BGIOSGA018168, BGIOSGA033047, BGIOSGA007039, BGIOSGA034686, BGIOSGA000920, BGIOSGA004504, BGIOSGA030713, BGIOSGA009981,
BGIOSGA002397, BGIOSGA017450, BGIOSGA039463, BGIOSGA016545, BGIOSGA005356, BGIOSGA033784, BGIOSGA035897, BGIOSGA032327, BGIOSGA032669, BGIOSGA006894, BGIOSGA026079, BGIOSGA018653, BGIOSGA002014, BGIOSGA002585, BGIOSGA019044, BGIOSGA017507, BGIOSGA026959, BGIOSGA021504, BGIOSGA018773, BGIOSGA022060, BGIOSGA024744, BGIOSGA032996, BGIOSGA036318, BGIOSGA023255, BGIOSGA022400,
BGIOSGA003530, BGIOSGA000795, BGIOSGA003929, BGIOSGA017089, BGIOSGA002269, BGIOSGA004502, BGIOSGA018502, BGIOSGA031018, BGIOSGA022111, BGIOSGA030475, BGIOSGA000726, BGIOSGA031310, BGIOSGA009271, BGIOSGA035508, BGIOSGA024427, BGIOSGA013440, BGIOSGA036526, BGIOSGA008405, BGIOSGA023111, BGIOSGA023269, BGIOSGA026929, BGIOSGA033587, BGIOSGA001220, BGIOSGA040333, BGIOSGA029927,
BGIOSGA031880, BGIOSGA033488, BGIOSGA028737, BGIOSGA017539, BGIOSGA011204, BGIOSGA036843, BGIOSGA025393, BGIOSGA009210, BGIOSGA017959, BGIOSGA005136, BGIOSGA009575, BGIOSGA013590, BGIOSGA020209, BGIOSGA023986, BGIOSGA024147, BGIOSGA001512, BGIOSGA018963, BGIOSGA021258, BGIOSGA036848, BGIOSGA015950, BGIOSGA032246, BGIOSGA020626, BGIOSGA028681, BGIOSGA016968, BGIOSGA012426,
BGIOSGA010801, BGIOSGA025498, BGIOSGA023499, BGIOSGA003373, BGIOSGA035193, BGIOSGA011959, BGIOSGA014695, BGIOSGA037515, BGIOSGA029271, BGIOSGA040640, BGIOSGA031836, BGIOSGA016533, BGIOSGA038064, BGIOSGA023195, BGIOSGA012176, BGIOSGA024392, BGIOSGA029165, BGIOSGA035577, BGIOSGA031470, BGIOSGA018359, BGIOSGA037604, BGIOSGA030539, BGIOSGA034271, BGIOSGA022506, BGIOSGA008388,
BGIOSGA019302, BGIOSGA000191, BGIOSGA037709, BGIOSGA007843, BGIOSGA038821, BGIOSGA028310, BGIOSGA017107, BGIOSGA010264, BGIOSGA027915, BGIOSGA035672, BGIOSGA007557, BGIOSGA035490, BGIOSGA022340, BGIOSGA019835, BGIOSGA003847, BGIOSGA025809, BGIOSGA008394, BGIOSGA003970, BGIOSGA023127, BGIOSGA005559, BGIOSGA036433, BGIOSGA032548, BGIOSGA020649, BGIOSGA013491, BGIOSGA013248,
BGIOSGA026264, BGIOSGA016855, BGIOSGA002372, BGIOSGA033967, BGIOSGA031108, BGIOSGA009568, BGIOSGA002846, BGIOSGA032534, BGIOSGA040471, BGIOSGA027711, BGIOSGA003506, BGIOSGA021878, BGIOSGA004151, BGIOSGA013859, BGIOSGA026252, BGIOSGA021026, BGIOSGA002921, BGIOSGA035413, BGIOSGA037098, BGIOSGA004549, BGIOSGA025037, BGIOSGA006190, BGIOSGA015418, BGIOSGA023511, BGIOSGA036391,
BGIOSGA017525, BGIOSGA001557, BGIOSGA023190, BGIOSGA034502, BGIOSGA025082, BGIOSGA025504, BGIOSGA023485, BGIOSGA030330, BGIOSGA036786, BGIOSGA016254, BGIOSGA016155, BGIOSGA035071, BGIOSGA039438, BGIOSGA033058, BGIOSGA030309, BGIOSGA032389, BGIOSGA005376, BGIOSGA019381, BGIOSGA029534, BGIOSGA024157, BGIOSGA013365, BGIOSGA017137, BGIOSGA023899, BGIOSGA034538, BGIOSGA017613,
BGIOSGA035522, BGIOSGA015440, BGIOSGA013663, BGIOSGA040592, BGIOSGA032162, BGIOSGA032622, BGIOSGA007639, BGIOSGA010881, BGIOSGA025243, BGIOSGA010008, BGIOSGA036608, BGIOSGA034262, BGIOSGA023793, BGIOSGA002509, BGIOSGA001352, BGIOSGA009478, BGIOSGA018116, BGIOSGA028345, BGIOSGA024235, BGIOSGA033847, BGIOSGA011177, BGIOSGA037893, BGIOSGA022180, BGIOSGA022742, BGIOSGA024833,
BGIOSGA031357, BGIOSGA020090, BGIOSGA024713, BGIOSGA028278, BGIOSGA022176, BGIOSGA007627, BGIOSGA030384, BGIOSGA009542, BGIOSGA010311, BGIOSGA030978, BGIOSGA024733, BGIOSGA008600, BGIOSGA009982, BGIOSGA033711, BGIOSGA029384, BGIOSGA008297, BGIOSGA017846, BGIOSGA028011, BGIOSGA011511, BGIOSGA033163, BGIOSGA000683, BGIOSGA026933, BGIOSGA006537, BGIOSGA006726, BGIOSGA005420,
BGIOSGA027327, BGIOSGA025113, BGIOSGA017423, BGIOSGA038058, BGIOSGA005607, BGIOSGA007171, BGIOSGA013711, BGIOSGA019697, BGIOSGA012074, BGIOSGA019497, BGIOSGA010733, BGIOSGA033853, BGIOSGA012568, BGIOSGA023386, BGIOSGA017447, BGIOSGA009093, BGIOSGA015780, BGIOSGA035355, BGIOSGA012100, BGIOSGA004784, BGIOSGA040651, BGIOSGA016846, BGIOSGA022244, BGIOSGA023908, BGIOSGA022446,
BGIOSGA004936, BGIOSGA030274, BGIOSGA010660, BGIOSGA021772, BGIOSGA009810, BGIOSGA037976, BGIOSGA007900, BGIOSGA017610, BGIOSGA005295, BGIOSGA007033, BGIOSGA022644, BGIOSGA012408, BGIOSGA022447, BGIOSGA030761, BGIOSGA013857, BGIOSGA029269, BGIOSGA019753, BGIOSGA024937, BGIOSGA002972, BGIOSGA016445, BGIOSGA024633, BGIOSGA015235, BGIOSGA037125, BGIOSGA014576, BGIOSGA006275
